Peptidoglycan recycling in Saccharomonospora amisosensis

Class: Cell wall biogenesis. Proteins placed by automatic annotation (unreviewed entries).

Member: anhydro-N-acetylmuramic acid kinase (EC 2.7.1.170). Genes: anmK (FHU38_003957, A0A7X5ZS71)
  1,6-anhydro-N-acetyl-beta-muramate + ATP + H2O = N-acetyl-D-muramate 6-phosphate + ADP + H(+) [RHEA:24952]
